L-leucine biosynthesis in Microbacterium caowuchunii

Class: Amino-acid biosynthesis. Proteins placed by automatic annotation (unreviewed entries).

Sub-pathway: L-leucine from 3-methyl-2-oxobutanoate
Step 1 of 4: 2-isopropylmalate synthase (EC 2.3.3.13). Genes: leuA (F6B40_00850, A0A5J6KRF8)
  3-methyl-2-oxobutanoate + acetyl-CoA + H2O = (2S)-2-isopropylmalate + CoA + H(+) [RHEA:21524]
Step 2 of 4: 3-isopropylmalate dehydratase (EC 4.2.1.33). Genes: leuC (F6B40_04550, A0A5N0TIK6), leuD (F6B40_04555, A0A5N0TKP8)
  (2R,3S)-3-isopropylmalate = (2S)-2-isopropylmalate [RHEA:32287]
Step 3 of 4: 3-isopropylmalate dehydrogenase (EC 1.1.1.85). Genes: leuB (F6B40_04285, A0A5N0TLS7)
  (2R,3S)-3-isopropylmalate + NAD(+) = 4-methyl-2-oxopentanoate + CO2 + NADH [RHEA:32271]
Step 4 of 4: branched-chain-amino-acid transaminase (EC 2.6.1.42). Genes: F6B40_04290 (A0A5N0TL97)
  L-isoleucine + 2-oxoglutarate = (S)-3-methyl-2-oxopentanoate + L-glutamate [RHEA:24801]
  L-leucine + 2-oxoglutarate = 4-methyl-2-oxopentanoate + L-glutamate [RHEA:18321]
  L-valine + 2-oxoglutarate = 3-methyl-2-oxobutanoate + L-glutamate [RHEA:24813]
